A KEGG organism pathway
Organism: Pyramidobacter piscolens (Prokaryotes > Bacteria > Synergistota > Pyramidobacter)
Derived from the reference map by orthology, which does not show that the pathway is active here.

Reactions
* Acrylamide => Acrylic acid. Acrylic acid + Ammonia <=> Acrylamide + H2O (R05551, EC 3.5.1.4). Catalysed by amidase: CE91St28_05020, CE91St28_21990, CE91St28_24700.
* 2-Phenylacetamide => Phenylacetic acid. 2-Phenylacetamide + H2O <=> Phenylacetic acid + Ammonia (R02540, EC 3.5.1.4). Catalysed by amidase: CE91St28_05020, CE91St28_21990, CE91St28_24700.

Name of this pathway: Styrene degradation - Pyramidobacter piscolens
KEGG pathway ppio00643
Class: Metabolism > Xenobiotics biodegradation and metabolism
